Pathway: Quorum sensing - Paraburkholderia sprentiae
KEGG pathway pspw02024
Organism: Paraburkholderia sprentiae (Prokaryotes > Bacteria > Betaproteobacteria > Paraburkholderia)
Derived from the reference map by orthology, which does not show that the pathway is active here.
Class: Cellular Processes > Cellular community - prokaryotes

Interactions and regulation (reference wiring, genes placed by orthology)
* Key: -> activation, -| inhibition, => induced expression, =| repressed expression, --- binding, -+- dissociation, ..> indirect effect, -/- lost interaction, ... state change.
* BJG93_23165 [lasI] is linked to BJG93_23175 [lasR] via N-3-Oxo-dodecanoyl-L-homoserine lactone
* BJG93_23175 [lasR] => BJG93_23165 [lasI]; trpE; BJG93_14715 [trpG]
* BJG93_04275 [qseC] -> BJG93_04280 [qseB]; kdpE (phosphorylation)
* BJG93_04280 [qseB] => flhD; flhC
* BJG93_21635 [crp] => BJG93_31445 [zur]/BJG93_17000 [zur]
* BJG93_07050 [qsmR] => flhC; flhD

Genes
* hfq (BJG93_03155): RNA chaperone Hfq [K03666]
* hfq (BJG93_06765): RNA chaperone Hfq [K03666]
* BJG93_23165: acyl-homoserine-lactone synthase [K13060; EC 2.3.1.184]
* BJG93_23175: LuxR family transcriptional regulator [K18304]
* trpE (BJG93_14850): anthranilate synthase component I [K01657; EC 4.1.3.27]
* BJG93_14715: aminodeoxychorismate/anthranilate synthase component II [K01658; EC 4.1.3.27]
* BJG93_24885: alpha/beta hydrolase [K18100; EC 2.4.1.-]
* BJG93_24875: glycosyltransferase [K18101; EC 2.4.1.-]
* BJG93_24865: glycosyltransferase family 2 protein [K12990; EC 2.4.1.-]
* BJG93_24650: 3-deoxy-7-phosphoheptulonate synthase [K01626; EC 2.5.1.54]
* aroG (BJG93_10430): 3-deoxy-7-phosphoheptulonate synthase AroG [K01626; EC 2.5.1.54]
* BJG93_04275: HAMP domain-containing protein [K07645; EC 2.7.13.3]
* BJG93_04280: response regulator [K07666]
* flhD (BJG93_13265): flagellar transcriptional regulator FlhD [K02403]
* flhD (BJG93_23995): flagellar transcriptional regulator FlhD [K02403]
* flhC (BJG93_13270): flagellar transcriptional regulator FlhC [K02402]
* flhC (BJG93_23990): flagellar transcriptional regulator FlhC [K02402]
* kdpE (BJG93_08035): two-component system response regulator KdpE [K07667]
* tadA (BJG93_34485): Flp pilus assembly complex ATPase component TadA [K20527; EC 7.4.2.8]
* BJG93_34480: TrbC/VirB2 family protein [K20528]
* BJG93_32865: VirB3 family type IV secretion system protein [K20529]
* BJG93_27335: VirB3 family type IV secretion system protein [K20529]
* BJG93_34475: VirB3 family type IV secretion system protein [K20529]
* BJG93_32860: VirB4 family type IV secretion system protein [K20530; EC 7.4.2.8]
* BJG93_27340: conjugal transfer protein TraC [K20530; EC 7.4.2.8]
* BJG93_34470: transporter [K20530; EC 7.4.2.8]
* BJG93_27345: conjugal transfer protein TrbJ [K20266]
* trbJ (BJG93_34460): P-type conjugative transfer protein TrbJ [K20266]
* BJG93_32855: type VI secretion protein [K20266]
* trbL (BJG93_34450): P-type conjugative transfer protein TrbL [K07344]
* BJG93_33190: type IV secretion system protein [K20531]
* BJG93_27365: type IV secretion system protein [K20531]
* BJG93_34445: type IV secretion system protein [K20531]
* BJG93_33185: TrbG/VirB9 family P-type conjugative transfer protein [K20532]
* BJG93_27370: TrbG/VirB9 family P-type conjugative transfer protein [K20532]
* trbG (BJG93_34440): P-type conjugative transfer protein TrbG [K20532]
* BJG93_33180: TrbI/VirB10 family protein [K20533]
* BJG93_27375: conjugal transfer protein TrbI [K20533]
* BJG93_34435: hypothetical protein [K20533]
* BJG93_28795: ABC transporter substrate-binding protein [K02055]
* BJG93_23190: extracellular solute-binding protein [K02055]
* BJG93_08145: ABC transporter substrate-binding protein [K02055]
* BJG93_31360: ABC transporter substrate-binding protein [K02055]
* BJG93_02665: ABC transporter substrate-binding protein [K02055]
* BJG93_16745: extracellular solute-binding protein [K02055]
* BJG93_20175: ABC transporter substrate-binding protein [K02055]
* BJG93_18040: extracellular solute-binding protein [K02055]
* BJG93_28785: ABC transporter permease [K02053]
* BJG93_23205: ABC transporter permease [K02053]
* BJG93_08155: ABC transporter permease [K02053]
* BJG93_31350: ABC transporter permease [K02053]
* BJG93_02655: ABC transporter permease [K02053]
* BJG93_02660: ABC transporter permease [K02053]
* BJG93_16755: ABC transporter permease [K02053]
* BJG93_20185: ABC transporter permease subunit [K02053]
* BJG93_28790: ABC transporter permease [K02054]
* BJG93_23200: sugar ABC transporter permease [K02054]
* BJG93_08150: ABC transporter permease [K02054]
* BJG93_31355: ABC transporter permease [K02054]
* BJG93_16750: ABC transporter permease [K02054]
* BJG93_20180: ABC transporter permease [K02054]
* BJG93_28800: ABC transporter ATP-binding protein [K02052]
* BJG93_23195: ABC transporter ATP-binding protein [K02052]
* BJG93_08140: ABC transporter ATP-binding protein [K02052]
* BJG93_31345: ABC transporter ATP-binding protein [K02052]
* BJG93_02650: ABC transporter ATP-binding protein [K02052]
* BJG93_16760: ABC transporter ATP-binding protein [K02052]
* BJG93_20170: ABC transporter ATP-binding protein [K02052]
* BJG93_28710: ABC transporter substrate-binding protein [K01999]
* BJG93_04765: ABC transporter substrate-binding protein [K01999]
* BJG93_07245: branched-chain amino acid ABC transporter substrate-binding protein [K01999]
* BJG93_12025: branched-chain amino acid ABC transporter substrate-binding protein [K01999]
* BJG93_11500: ABC transporter substrate-binding protein [K01999]
* BJG93_25250: ABC transporter substrate-binding protein [K01999]
* BJG93_29585: branched-chain amino acid ABC transporter substrate-binding protein [K01999]
* BJG93_00205: branched-chain amino acid ABC transporter substrate-binding protein [K01999]
* BJG93_09280: ABC transporter substrate-binding protein [K01999]
* BJG93_05490: transporter substrate-binding domain-containing protein [K01999]
* BJG93_23430: ABC transporter substrate-binding protein [K01999]
* BJG93_12910: ABC transporter substrate-binding protein [K01999]
* BJG93_12925: ABC transporter substrate-binding protein [K01999]
* BJG93_12930: ABC transporter substrate-binding protein [K01999]
* BJG93_13050: branched-chain amino acid ABC transporter substrate-binding protein [K01999]
* BJG93_31495: branched-chain amino acid ABC transporter substrate-binding protein [K01999]
* BJG93_07905: branched-chain amino acid ABC transporter substrate-binding protein [K01999]
* BJG93_25315: transporter substrate-binding domain-containing protein [K01999]
* BJG93_26020: branched-chain amino acid ABC transporter substrate-binding protein [K01999]
* BJG93_28715: branched-chain amino acid ABC transporter permease [K01997]
* BJG93_04785: branched-chain amino acid ABC transporter permease [K01997]
* BJG93_02070: branched-chain amino acid ABC transporter permease [K01997]
* BJG93_29580: branched-chain amino acid ABC transporter permease [K01997]
* BJG93_00210: branched-chain amino acid ABC transporter permease [K01997]
* BJG93_23400: ABC transporter permease [K01997, K01998]
* BJG93_12915: branched-chain amino acid ABC transporter permease [K01997]
* BJG93_12935: branched-chain amino acid ABC transporter permease [K01997]
* BJG93_02075: branched-chain amino acid ABC transporter permease [K01995, K01998]
* BJG93_29575: ATP-binding cassette domain-containing protein [K01995, K01998]
* BJG93_12940: branched-chain amino acid ABC transporter ATP-binding protein/permease [K01995, K01998]
* BJG93_00215: ABC transporter ATP-binding protein [K01998]
* BJG93_04790: branched-chain amino acid ABC transporter permease [K01998]
* BJG93_28720: branched-chain amino acid ABC transporter permease [K01998]
* BJG93_12920: branched-chain amino acid ABC transporter permease [K01998]
* BJG93_04795: ABC transporter ATP-binding protein [K01995]
* BJG93_02080: ABC transporter ATP-binding protein [K01995]
* BJG93_00220: ABC transporter ATP-binding protein [K01995]
* BJG93_23405: ABC transporter ATP-binding protein [K01995]
* BJG93_12900: ABC transporter ATP-binding protein [K01995]
* BJG93_00225: ABC transporter ATP-binding protein [K01996]
* BJG93_12945: ABC transporter ATP-binding protein [K01996]
* BJG93_04800: ABC transporter ATP-binding protein [K01996]
* BJG93_23410: ABC transporter ATP-binding protein [K01996]
* BJG93_02085: ABC transporter ATP-binding protein [K01996]
* BJG93_29570: ABC transporter ATP-binding protein [K01996]
* BJG93_12905: ABC transporter ATP-binding protein [K01996]
* BJG93_33375: N-acyl homoserine lactonase family protein [K13075; EC 3.1.1.81]
* pdeR (BJG93_25980): cyclic di-GMP phosphodiesterase [K14051; EC 3.1.4.52]
* BJG93_14935: long-chain fatty acid--CoA ligase [K01897; EC 6.2.1.3]
* BJG93_06735: AMP-binding protein [K01897; EC 6.2.1.3]
* BJG93_34000: AMP-binding protein [K01897; EC 6.2.1.3]
* BJG93_16270: AMP-binding protein [K01897; EC 6.2.1.3]
* BJG93_33690: acyl--CoA ligase [K01897; EC 6.2.1.3]
* BJG93_21635: Crp/Fnr family transcriptional regulator [K10914]
* BJG93_31445: transcriptional repressor [K09823]
* BJG93_17000: transcriptional repressor [K09823]
* BJG93_07050: IclR family transcriptional regulator [K20329]
* ribA (BJG93_16710): GTP cyclohydrolase II [K01497; EC 3.5.4.25]
* ribD (BJG93_00500): bifunctional diaminohydroxyphosphoribosylaminopyrimidine deaminase/5-amino-6-(5-phosphoribosylamino)uracil reductase RibD [K11752; EC 3.5.4.26, 1.1.1.193]
* BJG93_19740: efflux transporter outer membrane subunit [K18139]
* BJG93_26720: efflux transporter outer membrane subunit [K18139]
* BJG93_16040: efflux transporter outer membrane subunit [K18139]
* BJG93_22825: efflux transporter outer membrane subunit [K18139]
* BJG93_31770: efflux transporter outer membrane subunit [K18139]
* BJG93_28520: peptide ABC transporter substrate-binding protein [K15580]
* BJG93_28515: ABC transporter permease subunit [K15581]
* BJG93_28510: ABC transporter permease subunit [K15582]
* BJG93_28505: ATP-binding cassette domain-containing protein [K15583]
* BJG93_28500: ATP-binding cassette domain-containing protein [K10823]
* BJG93_27580: ABC transporter substrate-binding protein [K02035]
* BJG93_16430: ABC transporter substrate-binding protein [K02035]
* BJG93_28925: ABC transporter substrate-binding protein [K02035]
* BJG93_27565: ABC transporter permease [K02033]
* BJG93_16425: ABC transporter permease [K02033]
* BJG93_28930: ABC transporter permease [K02033]
* BJG93_27570: ABC transporter permease [K02034]
* BJG93_16420: ABC transporter permease [K02034]
* BJG93_28935: ABC transporter permease [K02034]
* BJG93_27575: ABC transporter ATP-binding protein [K02031]
* BJG93_16415: ABC transporter ATP-binding protein [K02031]
* BJG93_28940: ABC transporter ATP-binding protein [K02031]
* yidC (BJG93_12625): membrane protein insertase YidC [K03217]
* secE (BJG93_13945): preprotein translocase subunit SecE [K03073]
* secG (BJG93_07880): preprotein translocase subunit SecG [K03075]
* secY (BJG93_14115): preprotein translocase subunit SecY [K03076]
* yajC (BJG93_10515): preprotein translocase subunit YajC [K03210]
* secA (BJG93_15045): preprotein translocase subunit SecA [K03070; EC 7.4.2.8]
* ftsY (BJG93_11120): signal recognition particle-docking protein FtsY [K03110]
* secB (BJG93_11290): protein-export chaperone SecB [K03071]
* ffh (BJG93_15155): signal recognition particle protein [K03106; EC 3.6.5.4]
* BJG93_32230: phosphoesterase [K01114; EC 3.1.4.3]
* BJG93_21935: phospholipase C, phosphocholine-specific [K01114; EC 3.1.4.3]
* BJG93_22970: phospholipase [K01114; EC 3.1.4.3]
* BJG93_02455: phospholipase C, phosphocholine-specific [K01114; EC 3.1.4.3]
